EMBL GEMs Arcobacter anaerophilus IR 1: Glycolysis / Gluconeogenesis
Organism: Arcobacter anaerophilus IR 1
21 reactions and 24 genes.
The model file names no subsystems; reactions are grouped by the subsystem or pathway that their identifiers have in BiGG, VMH, KEGG or MetaCyc, so a group may be only a fragment of its pathway.

- Ethanol + Nicotinamide adenine dinucleotide phosphate ⇌ Acetaldehyde + H+ + Nicotinamide adenine dinucleotide phosphate - reduced in the cytosol. Alcohol dehydrogenase (ethanol, NADP) (EC 1.1.1.1, 1.1.1.184, 1.1.1.2), encoded by WP_044414968.1 or WP_044417927.1.
- D-Glycerate 2-phosphate ⇌ H2O + Phosphoenolpyruvate in the cytosol. Enolase (EC 4.2.1.11), encoded by WP_044419388.1.
- ADP + H+ + Phosphoenolpyruvate → ATP + Pyruvate in the cytosol. Pyruvate kinase (EC 2.7.1.40), encoded by WP_084593244.1.
- L-Lactate + Nicotinamide adenine dinucleotide ⇌ H+ + Nicotinamide adenine dinucleotide - reduced + Pyruvate in the cytosol. L-lactate dehydrogenase (EC 1.1.1.27), encoded by WP_052502651.1.
- Coenzyme A + Nicotinamide adenine dinucleotide + Pyruvate → Acetyl-CoA + CO2 + Nicotinamide adenine dinucleotide - reduced in the cytosol. Pyruvate dehydrogenase (EC 2.3.1.12), encoded by WP_044414958.1 and WP_044414960.1 and WP_044414962.1.
- Coenzyme A + Pyruvate + 2 Oxidized ferredoxin → Acetyl-CoA + CO2 + H+ + 2 Reduced ferredoxin in the cytosol. Pyruvate-ferredoxin oxidoreductase (EC 1.2.7.1, 1.2.7.11), no gene assigned.
- ATP + H2O + Pyruvate → AMP + 2 H+ + Phosphoenolpyruvate + Phosphate in the cytosol. Phosphoenolpyruvate synthase (EC 2.7.9.2), encoded by WP_044416974.1.
- Beta D glucose 6 phosphate ⇌ D-Fructose 6-phosphate in the cytosol. Glucose 6 phosphate isomerase (EC 5.3.1.9), no gene assigned.
- ATP + D-Fructose 6-phosphate → ADP + D-Fructose 1,6-bisphosphate + H+ in the cytosol. Phosphofructokinase (EC 2.7.1.11), encoded by WP_044419477.1.
- D-Fructose 1,6-bisphosphate ⇌ Dihydroxyacetone phosphate + Glyceraldehyde 3-phosphate in the cytosol. Fructose-bisphosphate aldolase (EC 4.1.2.13), encoded by WP_044416222.1.
- Dihydroxyacetone phosphate ⇌ Glyceraldehyde 3-phosphate in the cytosol. Triose-phosphate isomerase (EC 5.3.1.1), encoded by WP_044416491.1.
- Glyceraldehyde 3-phosphate + Nicotinamide adenine dinucleotide + Phosphate ⇌ 3-Phospho-D-glyceroyl phosphate + H+ + Nicotinamide adenine dinucleotide - reduced in the cytosol. Glyceraldehyde-3-phosphate dehydrogenase (EC 1.2.1.59), encoded by WP_044416496.1 or WP_044419476.1.
- 3-Phospho-D-glyceroyl phosphate + H+ + Nicotinamide adenine dinucleotide phosphate - reduced → Glyceraldehyde 3-phosphate + Nicotinamide adenine dinucleotide phosphate + Phosphate in the cytosol. Glyceraldehyde-3-phosphate dehydrogenase (NAD(P)+) (phosphorylating) (EC 1.2.1.59), encoded by WP_044416496.1.
- 3-Phospho-D-glycerate + ATP ⇌ 3-Phospho-D-glyceroyl phosphate + ADP in the cytosol. Phosphoglycerate kinase (EC 2.7.2.3), encoded by WP_044416493.1.
- D-Fructose 1,6-bisphosphate + H2O → D-Fructose 6-phosphate + Phosphate in the cytosol. Fructose-bisphosphatase (EC 3.1.3.11), encoded by WP_044414836.1 or WP_044419485.1.
- D-Glucose 6-phosphate ⇌ D-Fructose 6-phosphate in the cytosol. Glucose-6-phosphate isomerase (EC 5.3.1.9), encoded by WP_044417584.1.
- Nicotinamide adenine dinucleotide + Dihydrolipolprotein → H+ + Nicotinamide adenine dinucleotide - reduced + Lipoylprotein in the cytosol. Glycine-cleavage complex (EC 1.8.1.4), no gene assigned.
- D-Glycerate 2-phosphate ⇌ 3-Phospho-D-glycerate in the cytosol. Phosphoglycerate mutase (EC 5.4.2.12), encoded by WP_044415440.1 or WP_044417363.1 or WP_044418771.1.
- Glycogen + Phosphate → D-Glucose 1-phosphate in the cytosol. Glycogen phosphorylase, encoded by WP_044419481.1.
- ATP + D-Glucose 1-phosphate + H+ → ADPglucose + Diphosphate in the cytosol. Glucose-1-phosphate adenylyltransferase (EC 2.7.7.27), no gene assigned.
- ADPglucose → ADP + Glycogen + H+ in the cytosol. Glycogen synthase (ADPGlc) (EC 2.4.1.21), encoded by WP_044419402.1 or WP_044419480.1.